# Redox homeostasis > tocopherol biosynthesis > phytol kinase (VTE5)

Organism: Trochodendron aralioides
Source: MapMan bin assignment (PLAZA 5.0)

Genes assigned to this bin (4):
TAR369G0665, TAR623G0155, TAR623G0885, TAR633G1549

Identifier: 10.6.7
Parent bin: Redox homeostasis > tocopherol biosynthesis
